# Protein modification > methylation

Organism: Lupinus albus
Source: MapMan bin assignment (PLAZA 5.0)

Protein modification > methylation > glutamate O-carboxy-methyltransferase (1):
Lalb_Chr25g0285321

Protein modification > methylation > type-I arginine N-methyltransferase (PRMT10) (2):
Lalb_Chr23g0275241, Lalb_Chr08g0234841

Protein modification > methylation > type-II arginine N-methyltransferase (PRMT7) (1):
Lalb_Chr16g0386651

Protein modification > methylation > protein-S-isoprenylcysteine O-carboxy-methyltransferase (2):
Lalb_Chr24g0398391 Lalb_Chr16g0386851

Identifier: 18.10
Parent bin: Protein modification
Child terms with annotated genes: Protein modification > methylation > glutamate O-carboxy-methyltransferase (1); Protein modification > methylation > type-I arginine N-methyltransferase (PRMT10) (2); Protein modification > methylation > type-II arginine N-methyltransferase (PRMT7) (1); Protein modification > methylation > protein-S-isoprenylcysteine O-carboxy-methyltransferase (2)
